Path2Models BMID000000141403: Lipoic acid metabolism
Organism: Burkholderia ambifaria (strain MC40-6)
4 reactions and 3 genes.
The model assigns no subsystems; reactions are grouped by the KEGG pathway of their KEGG reaction, so a group may be only a fragment of its pathway. Arrows are two-way because the pipeline did not curate directions.

1. protein N6-(octanoyl)lysine:sulfur sulfurtransferase, EC 2.8.1.8
   2 5'-deoxyadenosine + 2 L-methionine zwitterion + a [lipoyl-carrier protein] N6-lipoyl-L-lysine <-> 2 S-adenosyl-L-methionine + Protein N6-(octanoyl)lysine + 2 a sulfur acceptor  (intracellular)
   Genes: BamMC406_1747 or BamMC406_2799

2. octanoyl-[acp]:protein N6-octanoyltransferase, EC 2.3.1.181
   apoprotein + octanoyl-[acyl-carrier protein] <-> Protein N6-(octanoyl)lysine + holo-[acyl-carrier protein]  (intracellular)
   Genes: BamMC406_2800

3. lipoyl-[acp]:protein N6-lipoyltransferase, EC 2.3.1.181
   holo-[acyl-carrier protein] + a [lipoyl-carrier protein] N6-lipoyl-L-lysine <-> Lipoyl-[acp] + apoprotein  (intracellular)
   Genes: BamMC406_2800

4. octanoyl-[acp]:sulfur sulfurtransferase, EC 2.8.1.8
   2 5'-deoxyadenosine + 2 L-methionine zwitterion + Lipoyl-[acp] <-> 2 S-adenosyl-L-methionine + 2 a sulfur acceptor + octanoyl-[acyl-carrier protein]  (intracellular)
   Genes: BamMC406_1747 or BamMC406_2799